# RNA biosynthesis > RNA polymerase II-dependent transcription > transcription co-activation > TAF module shared with SAGA/TFIId complexes > component TAF6

Organism: Glycine max
Source: MapMan bin assignment (MapMan store resource 533)

Genes assigned to this bin (4):
LOC100783444 LOC100788777 LOC100799998 LOC100803416

Identifier: 15.3.4.1.2
Parent bin: RNA biosynthesis > RNA polymerase II-dependent transcription > transcription co-activation > TAF module shared with SAGA/TFIId complexes
